MapMan bin: Protein modification > glycosylation > O-linked glycosylation
Species: Solanum lycopersicum
Database: MapMan bin assignment (MapMan store resource 539)
Identifier: 18.1.2
Parent bin: Protein modification > glycosylation
Child terms with annotated genes: Protein modification > glycosylation > O-linked glycosylation > hydroxyproline O-linked glycosylation (10); Protein modification > glycosylation > O-linked glycosylation > serine/threonine O-linked glycosylation (5)

Protein modification > glycosylation > O-linked glycosylation > hydroxyproline O-linked glycosylation (10):
LOC101247727, LOC101250361, LOC101260457, LOC101260693, LOC101264448, LOC101264614, LOC543789, Solyc05g006680, Solyc07g021170, Solyc12g044760

Protein modification > glycosylation > O-linked glycosylation > serine/threonine O-linked glycosylation (5):
- LOC101244231 (probable UDP-N-acetylglucosamine--peptide N-acetylglucosaminyltransferase SEC)
- LOC101249703 (O-fucosyltransferase 23)
- LOC101255198 (probable UDP-N-acetylglucosamine--peptide N-acetylglucosaminyltransferase SEC)
- LOC101257369 (peptidyl serine alpha-galactosyltransferase)
- spy (SPY protein)
